Organism: Sulfobacillus harzensis. Proteins placed by automatic annotation (unreviewed entries).

Sub-pathway: (R)-pantoate from 3-methyl-2-oxobutanoate
Step 1 of 2: 3-methyl-2-oxobutanoate hydroxymethyltransferase (EC 2.1.2.11). Genes: panB (HIJ39_11910, A0A7Y0L4Y1)
  (6R)-5,10-methylene-5,6,7,8-tetrahydrofolate + 3-methyl-2-oxobutanoate + H2O = 2-dehydropantoate + (6S)-5,6,7,8-tetrahydrofolate [RHEA:11824]
Step 2 of 2: 2-dehydropantoate 2-reductase (EC 1.1.1.169). Genes: HIJ39_11915 (A0A7Y0L4A1), HIJ39_21545 (A0A7Y0LAK2), HIJ39_09700 (A0A7Y0Q3W9)
  (R)-pantoate + NADP(+) = 2-dehydropantoate + NADPH + H(+) [RHEA:16233]

Sub-pathway: beta-alanine from L-aspartate
Step 1 of 1: aspartate 1-decarboxylase (EC 4.1.1.11). Genes: panD (HIJ39_02795, A0A7Y0L1D9)
  L-aspartate + H(+) = beta-alanine + CO2 [RHEA:19497]

Sub-pathway: (R)-pantothenate from (R)-pantoate and beta-alanine
Step 1 of 1: pantoate--beta-alanine ligase (AMP-forming) (EC 6.3.2.1). Genes: panC (HIJ39_08770, A0A7Y0Q1T5)
  (R)-pantoate + beta-alanine + ATP = (R)-pantothenate + AMP + diphosphate + H(+) [RHEA:10912]

Pathway: (R)-pantothenate biosynthesis (cofactor biosynthesis) in Sulfobacillus harzensis.
